Anaplerotic Reactions in Geobacillus thermoleovorans KCTC 3570
Subsystem of EMBL GEMs Geobacillus thermoleovorans KCTC 3570, a genome-scale metabolic model of Geobacillus thermoleovorans KCTC 3570. It holds 6 reactions and 7 genes.
The model file names no subsystems; reactions are grouped by the subsystem or pathway that their identifiers have in BiGG, VMH, KEGG or MetaCyc, so a group may be only a fragment of its pathway.

1. Isocitrate lyase (ICL), EC 4.1.3.1
   Isocitrate → Glyoxylate + Succinate  (cytosol)
   Genes: aceA [WP_011230179_1]

2. Malate synthase (MALS), EC 2.3.3.9
   Acetyl-CoA + Glyoxylate + H2O → CoA + H+ + L-Malate  (cytosol)
   Genes: GT3570_RS07395 [WP_011231029_1]

3. Malic enzyme (NAD) (ME1), EC 1.1.1.39
   L-Malate + NAD+ → CO2 + NADH + Pyruvate  (cytosol)
   Genes: GT3570_RS07400 [WP_011231030_1]

4. Malic enzyme (NADP) (ME2), EC 1.1.1.40
   L-Malate + NADP+ → CO2 + NADPH + Pyruvate  (cytosol)
   Genes: GT3570_RS07400 [WP_011231030_1] or GT3570_RS06905 [WP_014195615_1]

5. Inorganic diphosphatase (PPA), EC 3.6.1.1
   H2O + Diphosphate → H+ + 2 Phosphate  (cytosol)
   Genes: GT3570_RS10710 [WP_011231730_1] or GT3570_RS13480 [WP_011232223_1]

6. Phosphoenolpyruvate carboxykinase (PPCK), EC 4.1.1.49
   ATP + Oxaloacetate → ADP + CO2 + Phosphoenolpyruvate  (cytosol)
   Genes: pckA [WP_062898886_1]

Genes: aceA, GT3570_RS07395, GT3570_RS07400, GT3570_RS06905, GT3570_RS10710, GT3570_RS13480, pckA